UDP-N-acetyl-alpha-D-glucosamine biosynthesis in Streptomyces pacificus

Class: Nucleotide-sugar biosynthesis. Proteins placed by automatic annotation (unreviewed entries).

Sub-pathway: UDP-N-acetyl-alpha-D-glucosamine from N-acetyl-alpha-D-glucosamine 1-phosphate
Step 1 of 1: UDP-N-acetylglucosamine diphosphorylase (EC 2.7.7.23); glucosamine-1-phosphate N-acetyltransferase (EC 2.3.1.157). Genes: glmU (SCWH03_34980, A0A6A0AWM1)
  N-acetyl-alpha-D-glucosamine 1-phosphate + UTP + H(+) = UDP-N-acetyl-alpha-D-glucosamine + diphosphate [RHEA:13509]
  alpha-D-glucosamine 1-phosphate + acetyl-CoA = N-acetyl-alpha-D-glucosamine 1-phosphate + CoA + H(+) [RHEA:13725]
